Pathway: Histidine metabolism - Desulfitobacterium metallireducens
KEGG pathway dmt00340
Organism: Desulfitobacterium metallireducens (Prokaryotes > Bacteria > Clostridia > Desulfitobacterium)
Projected from a reference pathway through KEGG orthologs, so not all of it need apply to this organism.
Class: Metabolism > Amino acid metabolism

Histidine biosynthesis, PRPP => histidine (module M00026, complete in this genome)
(1) 5-Phospho-alpha-D-ribose 1-diphosphate <=> 1-(5-Phospho-D-ribosyl)-ATP. 1-(5-Phospho-D-ribosyl)-ATP + Diphosphate <=> ATP + 5-Phospho-alpha-D-ribose 1-diphosphate (R01071, EC 2.4.2.17). Catalysed by ATP phosphoribosyltransferase: hisG (DESME_04585); ATP phosphoribosyltransferase regulatory subunit: DESME_04575.
(2) 1-(5-Phospho-D-ribosyl)-ATP => Phosphoribosyl-AMP. 1-(5-Phospho-D-ribosyl)-ATP + H2O <=> Phosphoribosyl-AMP + Diphosphate (R04035, EC 3.6.1.31). Catalysed by phosphoribosyl-AMP cyclohydrolase / phosphoribosyl-ATP pyrophosphohydrolase: DESME_04615.
(3) Phosphoribosyl-AMP => 5-(5-Phospho-D-ribosylaminoformimino)-1-(5-phosphoribosyl)-imidazole-4-carboxamide. Phosphoribosyl-AMP + H2O <=> 5-(5-Phospho-D-ribosylaminoformimino)-1-(5-phosphoribosyl)-imidazole-4-carboxamide (R04037, EC 3.5.4.19). Catalysed by phosphoribosyl-AMP cyclohydrolase / phosphoribosyl-ATP pyrophosphohydrolase: DESME_04615.
(4) 5-(5-Phospho-D-ribosylaminoformimino)-1-(5-phosphoribosyl)-imidazole-4-carboxamide <=> N-(5'-Phospho-D-1'-ribulosylformimino)-5-amino-1-(5''-phospho-D-ribosyl)-4-imidazolecarboxamide (R04640, EC 5.3.1.16). Catalysed by phosphoribosylformimino-5-aminoimidazole carboxamide ribotide isomerase: DESME_04605.
(5) N-(5'-Phospho-D-1'-ribulosylformimino)-5-amino-1-(5''-phospho-D-ribosyl)-4-imidazolecarboxamide => D-erythro-1-(Imidazol-4-yl)glycerol 3-phosphate. N-(5'-Phospho-D-1'-ribulosylformimino)-5-amino-1-(5''-phospho-D-ribosyl)-4-imidazolecarboxamide + L-Glutamine <=> D-erythro-1-(Imidazol-4-yl)glycerol 3-phosphate + 1-(5'-Phosphoribosyl)-5-amino-4-imidazolecarboxamide + L-Glutamate (R04558, EC 4.3.2.10). Catalysed by imidazole glycerol-phosphate synthase subunit HisF: DESME_04610; imidazole glycerol-phosphate synthase subunit HisH: hisH (DESME_04600).
(6) D-erythro-1-(Imidazol-4-yl)glycerol 3-phosphate => 3-(Imidazol-4-yl)-2-oxopropyl phosphate. D-erythro-1-(Imidazol-4-yl)glycerol 3-phosphate <=> 3-(Imidazol-4-yl)-2-oxopropyl phosphate + H2O (R03457, EC 4.2.1.19). Catalysed by imidazoleglycerol-phosphate dehydratase: hisB (DESME_04595).
(7) 3-(Imidazol-4-yl)-2-oxopropyl phosphate <=> L-Histidinol phosphate. L-Histidinol phosphate + 2-Oxoglutarate <=> 3-(Imidazol-4-yl)-2-oxopropyl phosphate + L-Glutamate (R03243, EC 2.6.1.9). Catalysed by histidinol-phosphate aminotransferase: DESME_14750.
(8) L-Histidinol phosphate => L-Histidinol. L-Histidinol phosphate + H2O <=> L-Histidinol + Orthophosphate (R03013, EC 3.1.3.15). Catalysed by histidinol-phosphatase (PHP family): DESME_02065, DESME_12480.
(9) L-Histidinol => L-Histidinal. L-Histidinol + NAD+ <=> L-Histidinal + NADH + H+ (R03012, EC 1.1.1.23). Catalysed by histidinol dehydrogenase: DESME_04590.
(10) L-Histidinal => L-Histidine. L-Histidinal + H2O + NAD+ <=> L-Histidine + NADH + H+ (R01163, EC 1.1.1.23). Catalysed by histidinol dehydrogenase: DESME_04590.

Further reactions
* Imidazole-4-acetaldehyde => Imidazole-4-acetate. Imidazole-4-acetaldehyde + NAD+ + H2O <=> Imidazole-4-acetate + NADH + H+ (R04065, EC 1.2.1.3). Catalysed by aldehyde dehydrogenase (NAD+): DESME_14670.

Modules complete in this genome
* Histidine biosynthesis, PRPP => histidine (M00026)
